Organism: Spizaetus tyrannus. Proteins placed by automatic annotation (unreviewed entries).

Sub-pathway: L-cysteine from L-homocysteine and L-serine
Step 2 of 2: cystathionine gamma-lyase (EC 4.4.1.1); homocysteine desulfhydrase (EC 4.4.1.2). Genes: Cth (SPITYR_R11239, A0A7L0BRU3)
  L,L-cystathionine + H2O = 2-oxobutanoate + L-cysteine + NH4(+) [RHEA:14005]
  L-cysteine + H2O = hydrogen sulfide + pyruvate + NH4(+) + H(+) [RHEA:24931]
  L-homocysteine + H2O = 2-oxobutanoate + hydrogen sulfide + NH4(+) + H(+) [RHEA:14501]
  L-homoserine = 2-oxobutanoate + NH4(+) [RHEA:24923]
  L-selenocystathionine + H2O = L-selenocysteine + 2-oxobutanoate + NH4(+) [RHEA:31151]

Pathway: L-cysteine biosynthesis (amino-acid biosynthesis) in Spizaetus tyrannus.
